Proline biosynthesis in Desulforamulus ruminis DSM 2154

Genome GCF_000215085.1 (Clostridia); 3 of 4 orthologous groups present.

- ProB, Glutamate 5-kinase (COG0263; EC 2.7.2.11): DESRU_RS14740 (WP_013842878.1, 366 aa)
  L-glutamate + ATP = L-glutamyl 5-phosphate + ADP
- ProA, Gamma-glutamyl phosphate reductase (COG0014; EC 1.2.1.41): DESRU_RS14745 (WP_013842879.1, 415 aa)
  L-glutamate 5-semialdehyde + phosphate + NADP(+) = L-glutamyl 5-phosphate + NADPH + H(+)
- ProC, Pyrroline-5-carboxylate reductase (COG0345; EC 1.5.1.2): DESRU_RS14750 (WP_013842880.1, 276 aa)
  (1) L-proline + NAD(+) = (S)-1-pyrroline-5-carboxylate + NADH + 2 H(+). (2) L-proline + NADP(+) = (S)-1-pyrroline-5-carboxylate + NADPH + 2 H(+)
Not found in this genome: OCDMu (COG2423)
